Biosynthesis of various siderophores - Serratia ureilytica
KEGG pathway suri00975
Organism: Serratia ureilytica (Prokaryotes > Bacteria > Enterobacteria > Serratia)
Genes are placed on KEGG's reference pathway by orthology. The organism may not use every step.
Class: Metabolism > Biosynthesis of other secondary metabolites

## Reactions
* L-Lysine => N6-Hydroxy-L-lysine. L-Lysine + Oxygen + NADPH + H+ <=> N6-Hydroxy-L-lysine + NADP+ + H2O (R00448, EC 1.14.13.59). Catalysed by lysine N6-hydroxylase: J0X03_03140.
* Links L-Aspartate 4-semialdehyde and L-2,4-Diaminobutanoate. L-Glutamate + L-Aspartate 4-semialdehyde <=> 2-Oxoglutarate + L-2,4-Diaminobutanoate (R06977, EC 2.6.1.76). Catalysed by diaminobutyrate-2-oxoglutarate transaminase: J0X03_11890.
* Links L-2,4-Diaminobutanoate and 1,3-Diaminopropane. L-2,4-Diaminobutanoate <=> 1,3-Diaminopropane + CO2 (R07650, EC 4.1.1.86). Catalysed by L-2,4-diaminobutyrate decarboxylase: J0X03_11895.
